# Efferocytosis - Marinobacter similis
KEGG pathway msx04148
Organism: Marinobacter similis (Prokaryotes > Bacteria > other Gammaproteobacteria > Marinobacter)
Projected from a reference pathway through KEGG orthologs, so not all of it need apply to this organism.
Class: Cellular Processes > Transport and catabolism

[Genes]
  AU14_07065: ornithine decarboxylase [K01581; EC 4.1.1.17]
  AU14_08685: iron-sulfur protein [K00411; EC 7.1.1.8]
